Pathway: Glutathione metabolism - Bombus vosnesenskii (yellow-faced bumblebee)
KEGG pathway bvk00480
Organism: Bombus vosnesenskii (yellow-faced bumblebee) (Eukaryotes > Animals > Insects > Hymenoptera)
Projected from a reference pathway through KEGG orthologs, so not all of it need apply to this organism.
Class: Metabolism > Metabolism of other amino acids

## Glutathione biosynthesis, glutamate => glutathione (module M00118, complete in this genome)
1. L-Glutamate => gamma-L-Glutamyl-L-cysteine. ATP + L-Glutamate + L-Cysteine <=> ADP + Orthophosphate + gamma-L-Glutamyl-L-cysteine (R00894, EC 6.3.2.2). Catalysed by glutamate---cysteine ligase catalytic subunit: Gclc (117233681); glutamate---cysteine ligase regulatory subunit: Gclm (117238706).
2. gamma-L-Glutamyl-L-cysteine => Glutathione. ATP + gamma-L-Glutamyl-L-cysteine + Glycine <=> ADP + Orthophosphate + Glutathione (R00497, EC 6.3.2.3). Catalysed by glutathione synthase: 117235755, 117239366.

## Further reactions
  gamma-L-Glutamyl-L-cysteine => L-Cysteine + 5-Oxoproline. gamma-L-Glutamyl-L-cysteine <=> 5-Oxoproline + L-Cysteine (R02743, EC 4.3.2.9). Catalysed by gamma-glutamylcyclotransferase: 117243262.
  Glutathione => Cys-Gly + L-Glutamate. Glutathione + H2O <=> Cys-Gly + L-Glutamate (R00494, EC 3.4.19.13). Catalysed by gamma-glutamyltranspeptidase / glutathione hydrolase / leukotriene-C4 hydrolase: 117230952, 117239721.
  Cys-Gly => Glycine + L-Cysteine. Cys-Gly + H2O <=> L-Cysteine + Glycine (R00899, EC 3.4.11.1, 3.4.11.2). Catalysed by leucyl aminopeptidase: Dip-B (117230782); aminopeptidase N: superdeath (117233814), 117238164, 117242942.
  Glutathione + L-Amino acid => (5-L-Glutamyl)-L-amino acid + Cys-Gly. Glutathione + L-Amino acid <=> Cys-Gly + (5-L-Glutamyl)-L-amino acid (R01262, EC 2.3.2.2). Catalysed by gamma-glutamyltranspeptidase / glutathione hydrolase / leukotriene-C4 hydrolase: 117230952, 117239721.
  (5-L-Glutamyl)-L-amino acid <=> 5-Oxoproline + L-Amino acid (R03749, EC 4.3.2.9). Catalysed by gamma-glutamylcyclotransferase: 117243262.
  Glutathione => Glutathione disulfide. Insulin + 2 Glutathione <=> Reduced insulin + Glutathione disulfide (R02824, EC 1.8.4.2). Catalysed by protein-disulfide reductase (glutathione): 117233839.
  Glutathione => Glutathione disulfide. Lipid hydroperoxide + 2 Glutathione <=> Lipid + Glutathione disulfide + 2 H2O (R03167, EC 1.11.1.12). Catalysed by phospholipid-hydroperoxide glutathione peroxidase: 117231056.
  RX + Glutathione => R-S-Glutathione. RX + Glutathione <=> Halide + R-S-Glutathione (R03522, EC 2.5.1.18). Catalysed by glutathione S-transferase: 117230398, 117230545, 117236127, 117236837, 117236856, 117237813, 117238433, 117238918, gfzf (117239262), 117241098, 117242081; prostaglandin-H2 D-isomerase / glutathione transferase: GstS4 (117231921), 117237744, 117238452, 117238817, 117238885, 117238888, 117240100, GstS1 (117240358), 117240371, 117240504, 117240517, 117240698, 117240871, 117240872, 117240882, 117240931, 117240932, 117240940, 117240966, 117241002, 117241062, 117241064, 117241092, 117241096, 117241134, 117241180, 117241186, 117241187, 117241269, 117241271, 117241274, 117241455, 117241457, 117241571.
  R-S-Glutathione => R-S-Cysteinylglycine + L-Glutamate. R-S-Glutathione + H2O <=> R-S-Cysteinylglycine + L-Glutamate (R03916, EC 2.3.2.2). Catalysed by gamma-glutamyltranspeptidase / glutathione hydrolase / leukotriene-C4 hydrolase: 117230952, 117239721.
  R-S-Cysteinylglycine => S-Substituted L-cysteine + Glycine. R-S-Cysteinylglycine + H2O <=> S-Substituted L-cysteine + Glycine (R04951, EC 3.4.11.1, 3.4.11.2). Catalysed by leucyl aminopeptidase: Dip-B; aminopeptidase N: superdeath, 117238164, 117242942.
  Glutathione => Glutathione disulfide. Protein dithiol + Glutathione disulfide <=> Protein disulfide + 2 Glutathione (R03915, EC 1.8.4.2). Catalysed by protein-disulfide reductase (glutathione): 117233839.
  Glutathione <=> Cys-Gly + 5-Oxoproline (R11861, EC 4.3.2.7). Catalysed by glutathione-specific gamma-glutamylcyclotransferase: 117237440, 117238502.
  Glutathione => Glutathione disulfide. 2 Glutathione + ROOH <=> Glutathione disulfide + H2O + ROH (R12578, EC 1.11.1.27). Catalysed by peroxiredoxin 6: Prx6a (117241837).
  Spermidine => Spermine. S-Adenosylmethioninamine + Spermidine <=> 5'-Methylthioadenosine + Spermine (R02869, EC 2.5.1.22). Catalysed by spermine synthase: Sms (117237102).
  Tryparedoxin => Tryparedoxin disulfide. 2'-Deoxyribonucleoside diphosphate + Tryparedoxin disulfide + H2O <=> Ribonucleoside diphosphate + Tryparedoxin (R08363, EC 1.17.4.1). Catalysed by ribonucleoside-diphosphate reductase subunit M1: RnrL (117234329); ribonucleoside-diphosphate reductase subunit M2: RnrS (117230704).
  Trypanothione => Trypanothione disulfide. 2'-Deoxyribonucleoside diphosphate + Trypanothione disulfide + H2O <=> Ribonucleoside diphosphate + Trypanothione (R08364, EC 1.17.4.1). Catalysed by ribonucleoside-diphosphate reductase subunit M1: RnrL; ribonucleoside-diphosphate reductase subunit M2: RnrS.
  NADP+ => NADPH. Isocitrate + NADP+ <=> 2-Oxoglutarate + CO2 + NADPH + H+ (R00267, EC 1.1.1.42). Catalysed by isocitrate dehydrogenase: Idh (117231466).
  NADP+ => NADPH. 6-Phospho-D-gluconate + NADP+ <=> D-Ribulose 5-phosphate + CO2 + NADPH + H+ (R01528, EC 1.1.1.44). Catalysed by 6-phosphogluconate dehydrogenase: Pgd (117241845).
  NADP+ => NADPH. beta-D-Glucose 6-phosphate + NADP+ <=> D-Glucono-1,5-lactone 6-phosphate + NADPH + H+ (R02736, EC 1.1.1.363, 1.1.1.49). Catalysed by glucose-6-phosphate 1-dehydrogenase: Zw (117234841).
  L-Ornithine => Putrescine. L-Ornithine <=> Putrescine + CO2 (R00670, EC 4.1.1.17). Catalysed by ornithine decarboxylase: 117238705, 117238735, 117238737.
  Putrescine => Spermidine. S-Adenosylmethioninamine + Putrescine <=> 5'-Methylthioadenosine + Spermidine (R01920, EC 2.5.1.16). Catalysed by spermidine synthase: SpdS (117233593).
  Cadaverine => Aminopropylcadaverine. S-Adenosylmethioninamine + Cadaverine <=> 5'-Methylthioadenosine + Aminopropylcadaverine (R08359, EC 2.5.1.16). Catalysed by spermidine synthase: SpdS.

## Modules complete in this genome
  Glutathione biosynthesis, glutamate => glutathione (M00118)
